# Novobiocin biosynthesis - Pseudomonas moorei
KEGG pathway pmor00401
Organism: Pseudomonas moorei (Prokaryotes > Bacteria > other Gammaproteobacteria > Pseudomonas)
Genes are placed on KEGG's reference pathway by orthology. The organism may not use every step.
Class: Metabolism > Biosynthesis of other secondary metabolites

Reactions:
  L-Tyrosine <=> 3-(4-Hydroxyphenyl)pyruvate. L-Tyrosine + 2-Oxoglutarate <=> 3-(4-Hydroxyphenyl)pyruvate + L-Glutamate (R00734, EC 2.6.1.1, 2.6.1.57, 2.6.1.9). Catalysed by aspartate aminotransferase: PMm318_A57340; histidinol-phosphate aminotransferase: hisC_1 (PMm318_A20450), hisC_2 (PMm318_A27740), PMm318_A39250; aromatic-amino-acid transaminase: PMm318_A30520.
  Prephenate => 3-(4-Hydroxyphenyl)pyruvate. Prephenate + NAD+ <=> 3-(4-Hydroxyphenyl)pyruvate + CO2 + NADH + H+ (R01728, EC 1.3.1.12). Catalysed by cyclohexadieny/prephenate dehydrogenase / 3-phosphoshikimate 1-carboxyvinyltransferase: PMm318_A27750.
